A KEGG organism pathway
Organism: Burkholderia cepacia DDS 7H-2 (Prokaryotes > Bacteria > Betaproteobacteria > Burkholderia)
The steps and any description are KEGG's general ones. This genome's genes are matched to them by orthology.

Reaction sequence 1:
Step 1: GTP => 2,5-Diamino-6-(5-phospho-D-ribosylamino)pyrimidin-4(3H)-one. GTP + 4 H2O <=> Formate + 2,5-Diamino-6-(5-phospho-D-ribosylamino)pyrimidin-4(3H)-one + 2 Orthophosphate (R00425, EC 3.5.4.25). Catalysed by GTP cyclohydrolase II: ribA (DM42_6077); 3,4-dihydroxy 2-butanone 4-phosphate synthase / GTP cyclohydrolase II: ribB (DM42_3564), ribB (DM42_884).
Step 2: 2,5-Diamino-6-(5-phospho-D-ribosylamino)pyrimidin-4(3H)-one => 5-Amino-6-(5'-phosphoribosylamino)uracil. 2,5-Diamino-6-(5-phospho-D-ribosylamino)pyrimidin-4(3H)-one + H2O <=> 5-Amino-6-(5'-phosphoribosylamino)uracil + Ammonia (R03459, EC 3.5.4.26). Catalysed by diaminohydroxyphosphoribosylaminopyrimidine deaminase / 5-amino-6-(5-phosphoribosylamino)uracil reductase: ribD (DM42_881).
Step 3: 5-Amino-6-(5'-phosphoribosylamino)uracil => 5-Amino-6-(5'-phospho-D-ribitylamino)uracil. 5-Amino-6-(5'-phospho-D-ribitylamino)uracil + NADP+ <=> 5-Amino-6-(5'-phosphoribosylamino)uracil + NADPH + H+ (R03458, EC 1.1.1.193). Catalysed by diaminohydroxyphosphoribosylaminopyrimidine deaminase / 5-amino-6-(5-phosphoribosylamino)uracil reductase: ribD.
Step 4: 5-Amino-6-(5'-phospho-D-ribitylamino)uracil => 5-Amino-6-(1-D-ribitylamino)uracil. 5-Amino-6-(5'-phospho-D-ribitylamino)uracil + H2O <=> 5-Amino-6-(1-D-ribitylamino)uracil + Orthophosphate (R07280, EC 3.1.3.104). Catalysed by FMN hydrolase / 5-amino-6-(5-phospho-D-ribitylamino)uracil phosphatase: DM42_4499.
Step 5: New starting compound: D-Ribulose 5-phosphate => L-3,4-Dihydroxybutan-2-one 4-phosphate. D-Ribulose 5-phosphate <=> L-3,4-Dihydroxybutan-2-one 4-phosphate + Formate (R07281, EC 4.1.99.12). Catalysed by 3,4-dihydroxy 2-butanone 4-phosphate synthase: ribB (DM42_2383); 3,4-dihydroxy 2-butanone 4-phosphate synthase / GTP cyclohydrolase II: ribB.
Step 6: 5-Amino-6-(1-D-ribitylamino)uracil + L-3,4-Dihydroxybutan-2-one 4-phosphate => 6,7-Dimethyl-8-(D-ribityl)lumazine. 5-Amino-6-(1-D-ribitylamino)uracil + L-3,4-Dihydroxybutan-2-one 4-phosphate <=> 6,7-Dimethyl-8-(D-ribityl)lumazine + 2 H2O + Orthophosphate (R04457, EC 2.5.1.78). Catalysed by 6,7-dimethyl-8-ribityllumazine synthase: ribH (DM42_885).
Step 7: 6,7-Dimethyl-8-(D-ribityl)lumazine => Riboflavin. 2 6,7-Dimethyl-8-(D-ribityl)lumazine <=> Riboflavin + 5-Amino-6-(1-D-ribitylamino)uracil (R00066, EC 2.5.1.9). Catalysed by riboflavin synthase: ribE (DM42_4257), ribE (DM42_882).
Step 8: Riboflavin => FMN. ATP + Riboflavin <=> ADP + FMN (R00549, EC 2.7.1.26). Catalysed by riboflavin kinase / FMN adenylyltransferase: ribF (DM42_2556).
Step 9: FMN => FAD. ATP + FMN <=> Diphosphate + FAD (R00161, EC 2.7.7.2). Catalysed by riboflavin kinase / FMN adenylyltransferase: ribF.

Further reactions:
FMN => Riboflavin. FMN + H2O <=> Riboflavin + Orthophosphate (R00548, EC 3.1.3.102). Catalysed by FMN hydrolase / 5-amino-6-(5-phospho-D-ribitylamino)uracil phosphatase: DM42_4499.
FMN => Reduced FMN. Reduced FMN + NAD+ <=> FMN + NADH + H+ (R05705, EC 1.5.1.36). Catalysed by flavin reductase (NADH): hpaC (DM42_4452).
Reduced FMN => Dimethylbenzimidazole. Reduced FMN + Oxygen <=> Dimethylbenzimidazole + D-Erythrose 4-phosphate + H2O (R09083, EC 1.13.11.79). Catalysed by 5,6-dimethylbenzimidazole synthase: bluB (DM42_1005).
Dimethylallyl phosphate + Reduced FMN => Prenylated FMNH2. Dimethylallyl phosphate + Reduced FMN <=> Prenylated FMNH2 + Orthophosphate (R11225, EC 2.5.1.129). Catalysed by flavin prenyltransferase: DM42_1336, DM42_5722.
FMN => Reduced FMN. Reduced FMN + NADP+ <=> FMN + NADPH + H+ (R05706, EC 1.5.1.38). Catalysed by FMN reductase: DM42_5571, msuE (DM42_6527).
Riboflavin => Reduced riboflavin. Reduced riboflavin + NAD+ <=> Riboflavin + NADH + H+ (R09750, EC 1.5.1.36). Catalysed by flavin reductase (NADH): hpaC.
FAD => FADH2. FADH2 + NAD+ <=> FAD + NADH + H+ (R09748, EC 1.5.1.36). Catalysed by flavin reductase (NADH): hpaC.
Dimethylallyl diphosphate => Dimethylallyl phosphate. Dimethylallyl diphosphate + H2O <=> Dimethylallyl phosphate + Orthophosphate (R12896, EC 3.6.1.-). Catalysed by ADP-ribose diphosphatase: DM42_2828.

The pathway described above: Riboflavin metabolism - Burkholderia cepacia DDS 7H-2
KEGG pathway bced00740
Class: Metabolism > Metabolism of cofactors and vitamins

Modules complete in this genome:
Riboflavin biosynthesis, plants and bacteria, GTP => riboflavin/FMN/FAD (M00125)
